# Ether lipid metabolism - Phyllopteryx taeniolatus (common seadragon)
KEGG pathway ptao00565
Organism: Phyllopteryx taeniolatus (common seadragon) (Eukaryotes > Animals > Fishes > other Teleostei)
Genes are placed on KEGG's reference pathway by orthology. The organism may not use every step.
Class: Metabolism > Lipid metabolism

Sulfoglycolipids biosynthesis, ceramide/1-alkyl-2-acylglycerol => sulfatide/seminolipid (module M00067, complete in this genome)
(1) N-Acylsphingosine => Galactosylceramide. UDP-alpha-D-galactose + N-Acylsphingosine <=> UDP + Galactosylceramide (R01500, EC 2.4.1.47). Catalysed by ceramide galactosyltransferase: ugt8 (133477468).
(2) Galactosylceramide => Sulfatide. 3'-Phosphoadenylyl sulfate + Galactosylceramide <=> Adenosine 3',5'-bisphosphate + Sulfatide (R04017, EC 2.8.2.11). Catalysed by galactosylceramide sulfotransferase: gal3st1a (133475883), gal3st1b (133490314).
(3) New starting compound: 1-Alkyl-2-acylglycerol => Galactosyl-1-alkyl-2-acylglycerol. 1-Alkyl-2-acylglycerol + UDP-alpha-D-galactose <=> Galactosyl-1-alkyl-2-acylglycerol + UDP (R10804, EC 2.4.1.47). Catalysed by ceramide galactosyltransferase: ugt8.
(4) Galactosyl-1-alkyl-2-acylglycerol => Seminolipid. 3'-Phosphoadenylyl sulfate + Galactosyl-1-alkyl-2-acylglycerol <=> Adenosine 3',5'-bisphosphate + Seminolipid (R10805, EC 2.8.2.11). Catalysed by galactosylceramide sulfotransferase: gal3st1a, gal3st1b.

Further reactions
1-(1-Alkenyl)-sn-glycero-3-phosphocholine => sn-Glycero-3-phosphocholine. 1-(1-Alkenyl)-sn-glycero-3-phosphocholine + H2O <=> Aldehyde + sn-Glycero-3-phosphocholine (R02745, EC 3.3.2.2). Catalysed by alkenylglycerophosphocholine hydrolase: tmem86b (133465587), tmem86a (133477882).
sn-Glycero-3-phosphoethanolamine => 1-(1-Alkenyl)-sn-glycero-3-phosphoethanolamine. 1-(1-Alkenyl)-sn-glycero-3-phosphoethanolamine + H2O <=> Aldehyde + sn-Glycero-3-phosphoethanolamine (R03415, EC 3.3.2.2). Catalysed by alkenylglycerophosphocholine hydrolase: tmem86b, tmem86a.
1-(1-Alkenyl)-sn-glycero-3-phosphoethanolamine => O-1-Alk-1-enyl-2-acyl-sn-glycero-3-phosphoethanolamine. Acyl-CoA + 1-(1-Alkenyl)-sn-glycero-3-phosphoethanolamine <=> CoA + O-1-Alk-1-enyl-2-acyl-sn-glycero-3-phosphoethanolamine (R04413, EC 2.3.1.121). Catalysed by lysophospholipid acyltransferase: lpcat4 (133472433).
O-1-Alk-1-enyl-2-acyl-sn-glycero-3-phosphoethanolamine => 1-(1-Alkenyl)-sn-glycero-3-phosphoethanolamine. O-1-Alk-1-enyl-2-acyl-sn-glycero-3-phosphoethanolamine + H2O <=> 1-(1-Alkenyl)-sn-glycero-3-phosphoethanolamine + Carboxylate (R07379, EC 3.1.1.4). Catalysed by secretory phospholipase A2: 133465165, pla2g10 (133466552), 133474634, pla2g12a (133476859), 133477458, pla2g12b (133486042); phospholipase B1, membrane-associated: 133468158, si:dkey-177p2.18 (133468667), 133487563, plb1 (133488205); cytosolic phospholipase A2: 133480602, pla2g4f.1 (133485567), 133485850; calcium-independent phospholipase A2: pla2g6 (133476814); HRAS-like suppressor 3: plaat1l (133480874), 133485236.
1-(1-Alkenyl)-sn-glycero-3-phosphoethanolamine => 1-(1-Alkenyl)-sn-glycerol. 1-(1-Alkenyl)-sn-glycero-3-phosphoethanolamine + H2O <=> 1-(1-Alkenyl)-sn-glycerol + Ethanolamine phosphate (R07380, EC 3.1.4.-). Catalysed by ectonucleotide pyrophosphatase/phosphodiesterase family member 6: enpp6 (133484872).
1-(1-Alkenyl)-sn-glycero-3-phosphoethanolamine => 1-(1-Alkenyl)-sn-glycero-3-phosphate. 1-(1-Alkenyl)-sn-glycero-3-phosphoethanolamine + H2O <=> 1-(1-Alkenyl)-sn-glycero-3-phosphate + Ethanolamine (R07388, EC 3.1.4.39). Catalysed by ectonucleotide pyrophosphatase/phosphodiesterase family member 2: 133471473, enpp2 (133479645); lysophospholipase D: gdpd3a (133466096), gdpd1 (133481804).
O-1-Alk-1-enyl-2-acyl-sn-glycero-3-phosphoethanolamine <=> 1-Alkenyl-2-acylglycerol. O-1-Alk-1-enyl-2-acyl-sn-glycero-3-phosphoethanolamine + CMP <=> 1-Alkenyl-2-acylglycerol + CDP-ethanolamine (R07384, EC 2.7.8.1). Catalysed by ethanolaminephosphotransferase: selenoi (133467975); choline/ethanolamine phosphotransferase: cept1b (133483930).
O-1-Alk-1-enyl-2-acyl-sn-glycero-3-phosphoethanolamine => 2-Acyl-1-(1-alkenyl)-sn-glycero-3-phosphate. O-1-Alk-1-enyl-2-acyl-sn-glycero-3-phosphoethanolamine + H2O <=> 2-Acyl-1-(1-alkenyl)-sn-glycero-3-phosphate + Ethanolamine (R07385, EC 3.1.4.4). Catalysed by phospholipase D1/2: pld2 (133467443), 133470472, pld1a (133487840); phospholipase D3/4: pld3 (133482030), pld7 (133484348), 133487618.
1-Alkyl-2-acetyl-sn-glycerol => 2-Acetyl-1-alkyl-sn-glycero-3-phosphocholine. CDP-choline + 1-Alkyl-2-acetyl-sn-glycerol <=> CMP + 2-Acetyl-1-alkyl-sn-glycero-3-phosphocholine (R04321, EC 2.7.8.2). Catalysed by diacylglycerol cholinephosphotransferase: chpt1 (133471763); choline/ethanolamine phosphotransferase: cept1b.
2-Acetyl-1-alkyl-sn-glycero-3-phosphocholine => 1-Organyl-2-lyso-sn-glycero-3-phosphocholine. 2-Acetyl-1-alkyl-sn-glycero-3-phosphocholine + H2O <=> 1-Organyl-2-lyso-sn-glycero-3-phosphocholine + Acetate (R04452, EC 3.1.1.47). Catalysed by platelet-activating factor acetylhydrolase: pla2g7 (133467968); platelet-activating factor acetylhydrolase IB subunit alpha: 133466835, 133481841; platelet-activating factor acetylhydrolase IB subunit beta/gamma: pafah1b2 (133467121), pafah1b3 (133479654).
1-Organyl-2-lyso-sn-glycero-3-phosphocholine => 2-Acetyl-1-alkyl-sn-glycero-3-phosphocholine. Acetyl-CoA + 1-Organyl-2-lyso-sn-glycero-3-phosphocholine <=> CoA + 2-Acetyl-1-alkyl-sn-glycero-3-phosphocholine (R03437, EC 2.3.1.67). Catalysed by lysophosphatidylcholine acyltransferase / lyso-PAF acetyltransferase: lpcat1 (133471086), lpcat2 (133474179), 133479379; lysophospholipid acyltransferase: lpcat4.
1-Organyl-2-lyso-sn-glycero-3-phosphocholine => 1-Radyl-2-acyl-sn-glycero-3-phosphocholine. Acyl-CoA + 1-Organyl-2-lyso-sn-glycero-3-phosphocholine <=> CoA + 1-Radyl-2-acyl-sn-glycero-3-phosphocholine (R03438, EC 2.3.1.23). Catalysed by lysophosphatidylcholine acyltransferase / lyso-PAF acetyltransferase: lpcat1, lpcat2, 133479379.
1-Radyl-2-acyl-sn-glycero-3-phosphocholine => 1-Organyl-2-lyso-sn-glycero-3-phosphocholine. 1-Radyl-2-acyl-sn-glycero-3-phosphocholine + H2O <=> 1-Organyl-2-lyso-sn-glycero-3-phosphocholine + Carboxylate (R07387, EC 3.1.1.4). Catalysed by secretory phospholipase A2: 133465165, pla2g10, 133474634, pla2g12a, 133477458, pla2g12b; phospholipase B1, membrane-associated: 133468158, si:dkey-177p2.18, 133487563, plb1; cytosolic phospholipase A2: 133480602, pla2g4f.1, 133485850; calcium-independent phospholipase A2: pla2g6; HRAS-like suppressor 3: plaat1l, 133485236.
2-Acyl-1-alkyl-sn-glycero-3-phosphate => 1-Alkyl-2-acylglycerol. 2-Acyl-1-alkyl-sn-glycero-3-phosphate + H2O <=> 1-Alkyl-2-acylglycerol + Orthophosphate (R04162, EC 3.1.3.4). Catalysed by phospholipid phosphatase: plpp1a (133465273), ppap2d (133465838), 133475210, 133476300, plpp3 (133480525), plpp2b (133480710), 133488350, 133488804.
1-Alkyl-2-acylglycerol => 1-Alkyl-2-acylglycerophosphoethanolamine. CDP-ethanolamine + 1-Alkyl-2-acylglycerol <=> CMP + 1-Alkyl-2-acylglycerophosphoethanolamine (R06364, EC 2.7.8.1). Catalysed by ethanolaminephosphotransferase: selenoi; choline/ethanolamine phosphotransferase: cept1b.
1-Alkyl-2-acylglycerophosphoethanolamine => O-1-Alk-1-enyl-2-acyl-sn-glycero-3-phosphoethanolamine. 1-Alkyl-2-acylglycerophosphoethanolamine + 2 Ferrocytochrome b5 + Oxygen + 2 H+ <=> O-1-Alk-1-enyl-2-acyl-sn-glycero-3-phosphoethanolamine + 2 Ferricytochrome b5 + 2 H2O (R04571, EC 1.14.19.77). Catalysed by plasmanylethanolamine desaturase: peds1b (133477770), peds1a (133478630).
1-Alkyl-2-acylglycerol => 1-Radyl-2-acyl-sn-glycero-3-phosphocholine. 1-Alkyl-2-acylglycerol + CDP-choline <=> 1-Radyl-2-acyl-sn-glycero-3-phosphocholine + CMP (R07389, EC 2.7.8.2). Catalysed by diacylglycerol cholinephosphotransferase: chpt1; choline/ethanolamine phosphotransferase: cept1b.
Acylglycerone phosphate => O-Alkylglycerone phosphate. Acylglycerone phosphate + Long-chain alcohol <=> O-Alkylglycerone phosphate + Long-chain acid anion (R04311, EC 2.5.1.26). Catalysed by alkyldihydroxyacetonephosphate synthase: agps (133486736).

Modules complete in this genome
Sulfoglycolipids biosynthesis, ceramide/1-alkyl-2-acylglycerol => sulfatide/seminolipid (M00067)
